Chorismate biosynthesis

Organism: Eragrostis tef
Source: Plant Reactome R-ETE-1119430; GO: chorismate biosynthetic process (GO:0009423)

Inferred computationally, by protein orthology, from the curated rice pathway; names of forms and residue numbers follow that pathway's proteins.

Parent pathway: Amino acid biosynthesis

Steps, following the curated links (steps without a link are placed after those that make their inputs):

(1) 2-dehydro-3-deoxyphosphoheptonate aldolase
Equation: D-erythrose-4-phosphate + H2O + PEP => 3-deoxy-D-arabino-heptulosonate-7-phosphate + Pi
Takes place in: plastid stroma
Catalyst: 3-deoxy-7-phosphoheptulonate synthase, 3-deoxy-7-phosphoheptulonate synthase activity (EC 2.5.1.54)
Where:
  PEP = phosphonatoenolpyruvate
  3-deoxy-D-arabino-heptulosonate-7-phosphate = 7-phospho-2-dehydro-3-deoxy-D-arabino-heptonic acid
  3-deoxy-7-phosphoheptulonate synthase = any of Homologues of phospho-2-dehydro-3-deoxyheptonate aldolase (LOC_OS03G27230.1), Homologues of phospho-2-dehydro-3-deoxyheptonate aldolase (LOC_OS10G41480.1), Homologues of phospho-2-dehydro-3-deoxyheptonate aldolase (LOC_OS08G37790.1), Homologues of phospho-2-dehydro-3-deoxyheptonate aldolase (LOC_OS07G42960.1)
  Homologues of phospho-2-dehydro-3-deoxyheptonate aldolase (LOC_OS03G27230.1) = any of Et_4A_032766, Et_4B_036981
  Homologues of phospho-2-dehydro-3-deoxyheptonate aldolase (LOC_OS10G41480.1) = any of Et_1A_006704, Et_1B_011558
  Homologues of phospho-2-dehydro-3-deoxyheptonate aldolase (LOC_OS08G37790.1) = any of Et_8B_059927, Et_8A_057576
  Homologues of phospho-2-dehydro-3-deoxyheptonate aldolase (LOC_OS07G42960.1) = any of Et_5B_044551, Et_5A_041877
Leads to: step 2

(2) 3-dehydroquinate synthase
Equation: 3-deoxy-D-arabino-heptulosonate-7-phosphate => 3DHQ + Pi
Takes place in: plastid stroma
Catalyst: Homologues of 3-dehydroquinate synthase (LOC_OS09G36800.1), 3-dehydroquinate synthase activity (EC 4.2.3.4)
Where:
  3DHQ = 3-dehydroquinate
  Homologues of 3-dehydroquinate synthase (LOC_OS09G36800.1) = any of Et_2B_020016, Et_2A_015886
Leads to: step 3

(3) 3-dehydroquinate dehydratase
Equation: 3DHQ => 3-dehydro-shikimate + H2O
Takes place in: plastid stroma
Catalyst: Homologues of bifunctional 3-dehydroquinate dehydratase/shikimate dehydrogenase,chloroplast precursor (LOC_OS01G27750.1), 3-dehydroquinate dehydratase activity (EC 4.2.1.10)
Where:
  3-dehydro-shikimate = 3-dehydroshikimic acid
  Homologues of bifunctional 3-dehydroquinate dehydratase/shikimate dehydrogenase,chloroplast precursor (LOC_OS01G27750.1) = any of Et_3B_028263, Et_3A_023834
Leads to: step 4

(4) Shikimate 5-dehydrogenase
Equation: 3-dehydro-shikimate + NADPH => SKM + NADP+
Takes place in: plastid stroma
Catalyst: Homologues of bifunctional 3-dehydroquinate dehydratase/shikimate dehydrogenase,chloroplast precursor (LOC_OS01G27750.1), shikimate 3-dehydrogenase (NADP+) activity (EC 1.1.1.25)
Where:
  SKM = shikimic acid
Leads to: step 5

(5) shikimate-kinase
Equation: SKM + ATP => SKMP + ADP
Takes place in: plastid stroma
Catalyst: Shikimate kinase, shikimate kinase activity (EC 2.7.1.71)
Where:
  SKMP = 3-phosphoshikimic acid
  Shikimate kinase = any of Homologues of shikimate kinase (LOC_OS04G54800.1), Homologues of expressed protein//shikimate kinase (LOC_OS02G46220.1), Homologues of shikimate kinase (LOC_OS02G51410.1), Homologues of shikimate kinase (LOC_OS01G01302.1)
  Homologues of shikimate kinase (LOC_OS04G54800.1) = any of Et_7A_051944, Et_7B_054584
  Homologues of expressed protein//shikimate kinase (LOC_OS02G46220.1) = any of Et_1B_013124, Et_1A_008314
  Homologues of shikimate kinase (LOC_OS02G51410.1) = any of Et_1B_012543, Et_1A_007574
  Homologues of shikimate kinase (LOC_OS01G01302.1) = any of Et_10A_001582, Et_10B_003672

(6) Chorismate synthase
Equation: 5-enolpyruvyl-shikimate-3-phosphate + Pi => CRSM
Takes place in: plastid stroma
Catalyst: Homologues of chorismate synthase 2 (LOC_OS03G14990.1), chorismate synthase activity (EC 4.2.3.5)
Where:
  5-enolpyruvyl-shikimate-3-phosphate = 5-O-(1-carboxyvinyl)-3-phosphoshikimic acid
  CRSM = chorismic acid
  Homologues of chorismate synthase 2 (LOC_OS03G14990.1) = any of Et_4A_034864, Et_4B_039025

Members (22): Et_10A_001582, Et_10B_003672, Et_1A_006704, Et_1A_007574, Et_1A_008314, Et_1B_011558, Et_1B_012543, Et_1B_013124, Et_2A_015886, Et_2B_020016, Et_3A_023834, Et_3B_028263, Et_4A_032766, Et_4A_034864, Et_4B_036981, Et_4B_039025, Et_5A_041877, Et_5B_044551, Et_7A_051944, Et_7B_054584, Et_8A_057576, Et_8B_059927